RNA biosynthesis > organelle machinery > RNA polymerase activities > plastid-encoded RNA polymerase (PEP) complex > core components > core component RpoA
Spirodela polyrhiza, MapMan bin assignment (MapMan store resource 545)

Identifier: 15.6.1.2.1.1
Parent bin: RNA biosynthesis > organelle machinery > RNA polymerase activities > plastid-encoded RNA polymerase (PEP) complex > core components

Genes assigned to this bin (2):
- spipo0g0145100
- yp_004769660.1
